Tetrapyrrole biosynthesis I

Organism: Phyllostachys edulis
Source: Plant Reactome R-PED-4827054; GO: tetrapyrrole biosynthetic process (GO:0033014)

Inferred computationally, by protein orthology, from the curated rice pathway; names of forms and residue numbers follow that pathway's proteins.

Part of: Cofactor biosyntheses

Steps in order:

1. glutamate-1-semialdehyde 2,1-aminomutase
Reaction: glutamate-1-semialdehyde -> 5-amino-levulinate
Location: plastid stroma
Enzyme or catalyst: Homologues of glutamate-1-semialdehyde 2,1-aminomutase (LOC_OS08G41990.1), glutamate-1-semialdehyde 2,1-aminomutase activity (EC 5.4.3.8)
Where:
  glutamate-1-semialdehyde = (S)-4-amino-5-oxopentanoic acid
  5-amino-levulinate = 5-ammoniolevulinate
  Homologues of glutamate-1-semialdehyde 2,1-aminomutase (LOC_OS08G41990.1) = any of PH01000117G1260, PH01001303G0370
Followed by: step 2

2. porphobilinogen synthase
Reaction: 2 5-amino-levulinate -> PBG + 2 H2O
Location: plastid stroma
Enzyme or catalyst: PH01000176G1000, porphobilinogen synthase activity (EC 4.2.1.24)
Where:
  PBG = porphobilinogen(1-)
Followed by: step 3

3. hydroxymethylbilane synthase
Reaction: 4 PBG + H2O -> 4 NH3 + HMBL
Location: plastid stroma
Enzyme or catalyst: Homologues of hydroxymethylbilane synthase (LOC_OS02G07230.1), hydroxymethylbilane synthase activity (EC 2.5.1.61)
Where:
  HMBL = preuroporphyrinogen(8-)
  Homologues of hydroxymethylbilane synthase (LOC_OS02G07230.1) = any of PH01000123G1100, PH01000095G0600, PH01001006G0320

Members (6): PH01000095G0600, PH01000117G1260, PH01000123G1100, PH01000176G1000, PH01001006G0320, PH01001303G0370